Amino acids and related molecules in Paenibacillus glucanolyticus 5162
Subsystem of EMBL GEMs Paenibacillus glucanolyticus 5162, a genome-scale metabolic model of Paenibacillus glucanolyticus 5162. It holds 20 reactions and 15 genes.
The model file names no subsystems; reactions are grouped by the subsystem or pathway that their identifiers have in BiGG, VMH, KEGG or MetaCyc, so a group may be only a fragment of its pathway.

- L-Arginine + H2O => Urea + L Ornithine in the cytosol. Arginase (EC 3.5.3.1), encoded by rocF.
- Carbamoyl phosphate + L Ornithine <=> L-Citrulline + H+ + Phosphate in the cytosol. Ornithine carbamoyltransferase (EC 2.1.3.3), encoded by WP_036639894.1.
- 2-Oxoglutarate + L Ornithine => L-Glutamate + L-Glutamate 5-semialdehyde in the cytosol. Ornithine transaminase (EC 2.6.1.13), encoded by WP_036636646.1.
- L-Glutamate + 3-(Imidazol-4-yl)-2-oxopropyl phosphate => 2-Oxoglutarate + H+ + L-Histidinol phosphate in the cytosol. Histidinol phosphate transaminase (EC 2.6.1.9), encoded by WP_006209489.1 or WP_036644197.1.
- N2-Acetyl-L-ornithine + L-Glutamate <=> N-Acetyl-L-glutamate + L Ornithine in the cytosol. Ornithine transacetylase (EC 2.3.1.35), encoded by WP_036639901.1.
- (R)-2,3-Dihydroxy-3-methylpentanoate => H2O + R 2 Oxo 3 methylpentanoate in the cytosol. Dihydroxy acid dehydratase  2 3 dihydroxy 3 methylpentanoate, encoded by WP_036642989.1.
- H2O + L-Isoleucine + Nicotinamide adenine dinucleotide <=> H+ + Nicotinamide adenine dinucleotide - reduced + Ammonium + R 2 Oxo 3 methylpentanoate in the cytosol. Isoleucine dehydrogenase (EC 1.4.1.20, 1.4.1.9), no gene assigned.
- 2,3-diketo-5-methylthio-1-phosphopentane <=> H+ + 2 hydroxy 3 keto 5 methylthiopentenyl 1 phosphate in the cytosol. 2 3 diketo 5 methylthiopentyl 1 phosphate enolase (EC 3.1.3.77, 5.3.2.5), encoded by WP_006209545.1.
- H2O + 2 hydroxy 3 keto 5 methylthiopentenyl 1 phosphate => H+ + Phosphate + 1 2 dihydroxy 3 keto 5 methylthiopentene in the cytosol. 2 hydroxy 3 keto 5 methylthiopentenyl 1 phosphate phophatase, encoded by WP_036636921.1.
- L-Glutamine + 5-[(5-phospho-1-deoxyribulos-1-ylamino)methylideneamino]-1-(5-phosphoribosyl)imidazole-4-carboxamide => 5-Amino-1-(5-Phospho-D-ribosyl)imidazole-4-carboxamide + D-erythro-1-(Imidazol-4-yl)glycerol 3-phosphate + L-Glutamate + 2 H+ in the cytosol. Imidazole glycerol 3 phosphate synthase (EC 2.4.2.-, 4.1.3.-, 4.3.2.), encoded by WP_036644201.1.
- D-erythro-1-(Imidazol-4-yl)glycerol 3-phosphate + H+ => H2O + 3-(Imidazol-4-yl)-2-oxopropyl phosphate in the cytosol. Imidazoleglycerol phosphate dehydratase (EC 4.2.1.19), encoded by WP_036644195.1.
- Coenzyme A + Nicotinamide adenine dinucleotide + S Methylmalonate semialdehyde => CO2 + Nicotinamide adenine dinucleotide - reduced + Propanoyl-CoA in the cytosol. Methylmalonate semialdehyde dehydrogenase  acylating, no gene assigned.
- H+ + H2O + 1-(5-Phosphoribosyl)-AMP => 1-(5-Phosphoribosyl)-5-[(5-phosphoribosylamino)methylideneamino]imidazole-4-carboxamide in the cytosol. Phosphoribosyl AMP cyclohydrolase (EC 3.5.4.19), encoded by hisIE.
- H2O + S-Ribosyl-L-homocysteine => L-Homocysteine + D-Ribose in the cytosol. 5 deoxyribos 5 ylhomocysteinase (EC 4.4.1.21), no gene assigned.
- L-Cysteate => CO2 + Taurine in the cytosol. Sulfinoalanine decarboxylase (EC 4.1.1.15, 4.1.1.29), no gene assigned.
- O-Succinyl-L-homoserine + Methanethiol => H+ + L-Methionine + Succinate in the cytosol. O succinylhomoserine lyase  methanethiol (EC 4.2.99.9), encoded by WDY75_RS07370.
- Hydrogen peroxide + L-Methionine => H2O + L Methionine S oxide in the cytosol. L methionine S oxide reductase  H2O2, encoded by WP_036636707.1.
- Reduced thioredoxin + L Methionine S oxide => H2O + L-Methionine + Oxidized thioredoxin in the cytosol. L methionine S oxide reductase  trdrd (EC 1.8.4.13, 1.8.4.14), encoded by WP_036636707.1.
- L-Cysteine + H2O => H+ + Hydrogen sulfide + Ammonium + Pyruvate in the cytosol. Tryptophanase  L cysteine (EC 4.4.1.1, 4.4.1.28, 4.4.1.8), encoded by WDY75_RS07370.
- L-Aspartate + 2-keto-4-methylthiobutyrate => L-Methionine + Oxaloacetate in the cytosol. 2 keto 4 methylthiobutyrate transamination, encoded by WP_036636926.1.